Pathway: Xylene degradation - Haploplasma axanthum
KEGG pathway aaxa00622
Organism: Haploplasma axanthum (Prokaryotes > Bacteria > Mycoplasmatota > Haploplasma)
The steps and any description are KEGG's general ones. This genome's genes are matched to them by orthology.
Class: Metabolism > Xenobiotics biodegradation and metabolism

## Reactions
  4-Methylcatechol => 2-Hydroxy-5-methyl-cis,cis-muconic semialdehyde. 4-Methylcatechol + Oxygen <=> 2-Hydroxy-5-methyl-cis,cis-muconic semialdehyde (R05295, EC 1.13.11.2). Catalysed by catechol 2,3-dioxygenase: catE (NCTC10138_00122).
  2,3-Dihydroxytoluene => 2-Hydroxy-6-keto-2,4-heptadienoate. 2,3-Dihydroxytoluene + Oxygen <=> 2-Hydroxy-6-keto-2,4-heptadienoate (R04089, EC 1.13.11.2). Catalysed by catechol 2,3-dioxygenase: catE.
